Pathway: Novobiocin biosynthesis - Corynebacterium jeddahense
KEGG pathway cjh00401
Organism: Corynebacterium jeddahense (Prokaryotes > Bacteria > Actinomycetota > Corynebacterium)
Projected from a reference pathway through KEGG orthologs, so not all of it need apply to this organism.
Only part of this genome's gene assignments is listed here.
Class: Metabolism > Biosynthesis of other secondary metabolites

Reactions
L-Tyrosine <=> 3-(4-Hydroxyphenyl)pyruvate. L-Tyrosine + 2-Oxoglutarate <=> 3-(4-Hydroxyphenyl)pyruvate + L-Glutamate (R00734, EC 2.6.1.9). Catalysed by histidinol-phosphate aminotransferase: pat (CJEDD_04060).
